Methylglyoxal degradation in Pseudohaemophilus paraphrohaemolyticus

Class: Secondary metabolite metabolism. Proteins placed by automatic annotation (unreviewed entries).

Sub-pathway: (R)-lactate from methylglyoxal
Step 1 of 2: lactoylglutathione lyase (EC 4.4.1.5). Genes: gloA (DPV92_01850, A0A369ZT98)
  (R)-S-lactoylglutathione = methylglyoxal + glutathione [RHEA:19069]
Step 2 of 2: hydroxyacylglutathione hydrolase (EC 3.1.2.6). Genes: gloB (DPV92_02325, A0A369ZQZ7)
  an S-(2-hydroxyacyl)glutathione + H2O = a 2-hydroxy carboxylate + glutathione + H(+) [RHEA:21864]
